Organism: Peribacillus muralis. Proteins placed by automatic annotation (unreviewed entries).

Sub-pathway: sulfite from sulfate
Step 1 of 3: sulfate adenylyltransferase (EC 2.7.7.4). Genes: sat (ABE28_012085, A0A1B3XPF0), sat (ABE28_012530, A0A1B3XPN6)
  sulfate + ATP + H(+) = adenosine 5'-phosphosulfate + diphosphate [RHEA:18133]
Step 2 of 3: adenylyl-sulfate kinase (EC 2.7.1.25). Genes: cysC (ABE28_012080, A0A1B3XPD7), cysC (ABE28_012535, A0A1B3XPN8)
  adenosine 5'-phosphosulfate + ATP = 3'-phosphoadenylyl sulfate + ADP + H(+) [RHEA:24152]

Sub-pathway: hydrogen sulfide from sulfite (NADPH route)
Step 1 of 1: assimilatory sulfite reductase (NADPH) (EC 1.8.1.2). Genes: cysI (ABE28_010915, A0A1B3XNR8)
  hydrogen sulfide + 3 NADP(+) + 3 H2O = sulfite + 3 NADPH + 4 H(+) [RHEA:13801]

Pathway: hydrogen sulfide biosynthesis (sulfur metabolism) in Peribacillus muralis.
